A KEGG organism pathway
Organism: Basfia succiniciproducens (Prokaryotes > Bacteria > other Gammaproteobacteria > Basfia)
Derived from the reference map by orthology, which does not show that the pathway is active here.

Reactions:
L-Glutamate <=> Ammonia + 2-Oxoglutarate. L-Glutamate + NADP+ + H2O <=> 2-Oxoglutarate + Ammonia + NADPH + H+ (R00248, EC 1.4.1.4). Catalysed by glutamate dehydrogenase (NADP+): A4G13_09475.
L-Glutamate => L-Glutamine. ATP + L-Glutamate + Ammonia <=> ADP + Orthophosphate + L-Glutamine (R00253, EC 6.3.1.2). Catalysed by glutamine synthetase: A4G13_09760.
L-Glutamine => Ammonia + L-Glutamate. L-Glutamine + H2O <=> L-Glutamate + Ammonia (R00256, EC 6.3.5.5). Catalysed by carbamoyl-phosphate synthase large subunit: A4G13_04915, A4G13_08150; carbamoyl-phosphate synthase small subunit: A4G13_08155.
L-Glutamine => Carbamoyl phosphate. 2 ATP + L-Glutamine + HCO3- + H2O <=> 2 ADP + Orthophosphate + L-Glutamate + Carbamoyl phosphate (R00575, EC 6.3.5.5). Catalysed by carbamoyl-phosphate synthase large subunit: A4G13_04915, A4G13_08150; carbamoyl-phosphate synthase small subunit: A4G13_08155.
L-Glutamine => D-Glucosamine 6-phosphate. L-Glutamine + D-Fructose 6-phosphate <=> L-Glutamate + D-Glucosamine 6-phosphate (R00768, EC 2.6.1.16). Catalysed by glutamine---fructose-6-phosphate transaminase (isomerizing): A4G13_09450.
L-Glutamine => 5-Phosphoribosylamine. 5-Phosphoribosylamine + Diphosphate + L-Glutamate <=> L-Glutamine + 5-Phospho-alpha-D-ribose 1-diphosphate + H2O (R01072, EC 2.4.2.14). Catalysed by amidophosphoribosyltransferase: A4G13_02750.
L-Alanine <=> Pyruvate. L-Alanine + 2-Oxoglutarate <=> Pyruvate + L-Glutamate (R00258, EC 2.6.1.2). Catalysed by alanine-synthesizing transaminase: A4G13_06620.
L-Aspartate <=> Oxaloacetate. L-Aspartate + 2-Oxoglutarate <=> Oxaloacetate + L-Glutamate (R00355, EC 2.6.1.1). Catalysed by aspartate aminotransferase: A4G13_02930.
L-Aspartate => L-Asparagine. ATP + L-Aspartate + Ammonia <=> AMP + Diphosphate + L-Asparagine (R00483, EC 6.3.1.1). Catalysed by aspartate--ammonia ligase: A4G13_08995.
L-Asparagine => L-Aspartate. L-Asparagine + H2O <=> L-Aspartate + Ammonia (R00485, EC 3.5.1.1). Catalysed by L-asparaginase: A4G13_07395.
L-Aspartate => Fumarate. L-Aspartate <=> Fumarate + Ammonia (R00490, EC 4.3.1.1). Catalysed by aspartate ammonia-lyase: A4G13_07185.
L-Aspartate => N6-(1,2-Dicarboxyethyl)-AMP. GTP + IMP + L-Aspartate <=> GDP + Orthophosphate + N6-(1,2-Dicarboxyethyl)-AMP (R01135, EC 6.3.4.4). Catalysed by adenylosuccinate synthase: A4G13_05545.
N6-(1,2-Dicarboxyethyl)-AMP => Fumarate. N6-(1,2-Dicarboxyethyl)-AMP <=> Fumarate + AMP (R01083, EC 4.3.2.2). Catalysed by adenylosuccinate lyase: A4G13_09915.
L-Aspartate => N-(L-Arginino)succinate. ATP + L-Citrulline + L-Aspartate <=> AMP + Diphosphate + N-(L-Arginino)succinate (R01954, EC 6.3.4.5). Catalysed by argininosuccinate synthase: A4G13_04870.
N-(L-Arginino)succinate => Fumarate. N-(L-Arginino)succinate <=> Fumarate + L-Arginine (R01086, EC 4.3.2.1). Catalysed by argininosuccinate lyase: A4G13_09640.

Compounds on the reference map, across all species:
Ammonia; Pyruvate; L-Glutamate; 2-Oxoglutarate; Oxaloacetate; L-Alanine; Succinate; L-Aspartate; L-Glutamine; Fumarate; L-Asparagine; Citrate; Carbamoyl phosphate; Succinate semialdehyde; 4-Aminobutanoate; D-Glucosamine 6-phosphate; D-Aspartate; N-Carbamoyl-L-aspartate; 2-Oxoglutaramate; N-Acetyl-L-aspartate; 2-Oxosuccinamate; 5-Phosphoribosylamine; N-(L-Arginino)succinate; N6-(1,2-Dicarboxyethyl)-AMP; (S)-1-Pyrroline-5-carboxylate; N-Acetylaspartylglutamate; beta-Citryl-L-glutamate; N-Acetylaspartylglutamylglutamate

This pathway is Alanine, aspartate and glutamate metabolism - Basfia succiniciproducens.
KEGG pathway bsun00250
Class: Metabolism > Amino acid metabolism

Related pathways:
Glycolysis / Gluconeogenesis; Citrate cycle (TCA cycle); Arginine biosynthesis; Purine metabolism; Pyrimidine metabolism; Glycine, serine and threonine metabolism; Monobactam biosynthesis; Lysine biosynthesis; Arginine and proline metabolism; Histidine metabolism; beta-Alanine metabolism; Cyanoamino acid metabolism; D-Amino acid metabolism; Glutathione metabolism; Amino sugar and nucleotide sugar metabolism; Pyruvate metabolism; Glyoxylate and dicarboxylate metabolism; Butanoate metabolism; C5-Branched dibasic acid metabolism; Nicotinate and nicotinamide metabolism; Pantothenate and CoA biosynthesis; Porphyrin metabolism; Nitrogen metabolism
